EMBL GEMs Bacillus vietnamensis NBRC 101237: genome-scale metabolic model of Bacillus vietnamensis NBRC 101237
Built automatically with CarveMe from the RefSeq genome (Machado et al. 2018, PMID 30192979).

The model has 1503 reactions, 1054 metabolites and 852 genes. Metabolites by compartment: cytosol 711, extracellular space 177, periplasm 166.
The model file names no subsystems; reactions are grouped by the subsystem or pathway that their identifiers have in BiGG, VMH, KEGG or MetaCyc, so a group may be only a fragment of its pathway.

Subsystems (reactions, genes):
- Exchange and demand reactions: 177, 0
- Transport, Inner Membrane: 111, 48
- Nucleotide Salvage Pathway: 99, 64
- Cofactor and Prosthetic Group Biosynthesis: 93, 100
- Transport: 90, 104
- Glycerophospholipid metabolism: 77, 12
- Transport, Outer Membrane Porin: 76, 2
- Alternate Carbon Metabolism: 72, 69
- Cell Envelope Biosynthesis: 70, 43
- Membrane Lipid Metabolism: 45, 22
- Transport, extracellular: 43, 41
- Arginine and proline metabolism: 29, 30
- Amino acids and related molecules: 28, 25
- Inorganic Ion Transport and Metabolism: 24, 8
- Tyrosine, Tryptophan, and Phenylalanine Metabolism: 22, 21
- Valine, leucine, and isoleucine metabolism: 19, 14
- Purine and Pyrimidine Biosynthesis: 19, 21
- Methionine Metabolism: 19, 12
- Glycolysis / Gluconeogenesis: 19, 30
- Murein Recycling: 18, 10
- Reactions with no subsystem: 17, 17
- Threonine and Lysine Metabolism: 14, 16
- Oxidative Phosphorylation: 14, 15
- Nucleotides and nucleic acids: 13, 8
- Cysteine Metabolism: 12, 17
- Carbohydrates and related molecules: 11, 11
- Glycine and Serine Metabolism: 11, 14
- Citric Acid Cycle: 10, 17
- Pyruvate metabolism: 9, 8
- Folate Metabolism: 9, 13
- Histidine metabolism: 9, 9
- Pentose phosphate pathway: 9, 11
- Alanine and Aspartate Metabolism: 8, 10
- Murein Biosynthesis: 8, 7
- Valine, leucine and isoleucine degradation: 7, 13
- 4 hydroxyphenylacetate catabolism: 6, 3
- Transport, Outer Membrane: 6, 2
- Lipids: 6, 7
- Lysine metabolism: 6, 5
- Butanoate metabolism: 5, 5
- Coenzymes and prosthetic groups: 5, 5
- Amino Acid Metabolism: 5, 3
- Purine metabolism: 5, 5
- Pyrimidine metabolism: 5, 6
- Glutamate metabolism: 5, 7
- Anaplerotic Reactions: 5, 6
- NAD Metabolism: 5, 5
- Nitrogen metabolism: 5, 2
- Galactose metabolism: 4, 1
- Methylglyoxal Metabolism: 4, 6
- Membrane bioenergetics: 4, 9
- Glyoxylate and dicarboxylate metabolism: 4, 5
- Aromatic Acid Breakdown: 3, 2
- Fatty Acid Degradation: 3, 8
- Nucleotide Metabolism: 3, 3
- Glycerolipid metabolism: 3, 6
- Sulfur metabolism: 3, 2
- Starch metabolism: 3, 2
- Glycine, serine and threonine metabolism: 3, 7
- Fatty acid activation: 3, 4
- Fatty Acid Metabolism: 3, 0
- Starch and sucrose metabolism: 3, 3
- Glyoxylate Metabolism: 3, 2
- TCA cycle: 3, 6
- Vitamins and Cofactor Biosynthesis: 2, 2
- Propanoate metabolism: 2, 3
- Tryptophan metabolism: 2, 3
- Alternate Carbon and Nitrogen source, Amines and Polyamines Metabolism: 2, 2
- Other Amino Acid Metabolism: 2, 2
- cyanophycin metabolism: 2, 2
- Folate biosynthesis: 2, 2
- Riboflavin metabolism: 2, 2
- Fructose and mannose metabolism: 2, 2
- Phosphate and sulfur: 2, 1
- Energy Metabolism: 2, 0
- Central Metabolism: 2, 4
- Biomass and maintenance functions: 2, 4
- Gluconeogenesis: 2, 0
- Glycine, serine, alanine, and threonine metabolism: 2, 1
- Ubiquinone and other terpenoid-quinone biosynthesis: 1, 1
- Benzoate degradation: 1, 2
- Urea cycle and metabolism of amino groups: 1, 1
- Carbohydrate Metabolism: 1, 0
- Vitamins & Cofactor Biosynthesis: 1, 1
- Alternate Carbon, Butanediol Metabolism: 1, 3
- Purine metabolism (De novo): 1, 2
- Stickland Reaction: 1, 1
- Redox Metabolism: 1, 3
- Phenylalanine, tyrosine and tryptophan biosynthesis: 1, 2
- ATP-driven transport: 1, 3
- Cellulose Metabolism: 1, 0
- Other function: 1, 1
- Secondary transporters: 1, 0
- Pyrimidine catabolism: 1, 1
- Methane metabolism: 1, 2
- Photosynthesis: 1, 0
- Respiratory chain: 1, 0
- One carbon pool by folate: 1, 2
- Glycogen Metabolism: 1, 1
- Glutathione metabolism: 1, 1
- Tyrosine metabolism: 1, 2
- Channel-type facilitator: 1, 5
- Laminarine Metabolism: 1, 1
- Inositol phosphate metabolism: 1, 0
- 1 2 Propanediol Catabolism: 1, 1
- Inositol Metabolism: 1, 1
- Nicotinate and nicotinamide metabolism: 1, 1
- Other: 1, 0
- Putative Transporters: 1, 1
- Raffinose Metabolism: 1, 2
- Alternate Carbon source: 1, 2
- Nucleotides: 1, 1
- Oxidoreduction of electron transfer metabolites: 1, 1
- SUCC transport: 1, 1
- SUC transport: 1, 0
- Lipopolysaccharide biosynthesis: 1, 1
- Cofactor and Prosthetic Group Metabolism: 1, 5
- Thiamine metabolism: 1, 1
- Aminosugar metabolism: 1, 1
- UREA CYCLE: 1, 0

Biomass reaction Biomass reaction: 0.000215957 10-Formyltetrahydrofolate + 0.497466 L-Alanine + 0.000215957 S-Adenosyl-L-methionine + 0.286451 L-Arginine + 0.233442 L-Asparagine + 0.233442 L-Aspartate + 52.4155 ATP + 0.00504062 Calcium + 0.00504062 Chloride + 0.000557809 Coenzyme A + 9.68419e-05 Co2+ + 0.129292 CTP + 0.000686609 Cu2+ + 0.0886878 L-Cysteine + 0.0253397 DATP + 0.0261638 DCTP + 0.0261638 DGTP + 0.0253397 DTTP + 0.000215957 Flavin adenine dinucleotide oxidized + 0.00650293 Fe2+ + 0.00756142 Fe3+ + 0.254849 L-Glutamine + 0.254849 L-Glutamate + 0.59329 Glycine + 0.208303 GTP + 47.0666 H2O + 0.0917461 L-Histidine + 0.281354 L-Isoleucine + 0.189029 Potassium + 0.436303 L-Leucine + 0.332324 L-Lysine + 0.148832 L-Methionine + 0.00840103 Magnesium + 0.000215957 5,10-Methylenetetrahydrofolate + 0.000669178 Mn2+ + 9.68419e-05 Menaquinol 8 + 0.00177318 Nicotinamide adenine dinucleotide + 0.000432883 Nicotinamide adenine dinucleotide phosphate + 0.179414 L-Phenylalanine + 0.214074 L-Proline + 0.000215957 Pyridoxal 5'-phosphate + 0.000215957 Riboflavin + 0.208977 L-Serine + 0.004201 Sulfate + 0.000215957 5,6,7,8-Tetrahydrofolate + 0.000215957 Thiamine diphosphate + 0.245675 L-Threonine + 0.0550478 L-Tryptophan + 0.133541 L-Tyrosine + 0.0968419 Undecaprenyl-diphospho-N-acetylmuramoyl-(N-acetylglucosamine)-L-ala-D-glu-meso-2,6-diaminopimeloyl-D-ala-D-ala + 0.139553 UTP + 0.409798 L-Valine + 0.000330231 Zinc => 52.2462 ADP + 52.2462 H+ + 52.242 Phosphate + 0.749462 Diphosphate